Proline degradation in Kordia SMS9

Genome GCF_003352465.1 (Bacteroidota); 2 of 2 orthologous groups present.

- AdhE, Succinate-semialdehyde dehydrogenase (COG1012; EC 1.2.1.16): KORDIASMS9_RS01340 (WP_114901117.1, 830 aa), KORDIASMS9_RS04325 (WP_114901663.1, 525 aa), KORDIASMS9_RS04630 (WP_114901720.1, 517 aa), KORDIASMS9_RS10415 (WP_114905207.1, 541 aa), KORDIASMS9_RS10775 (WP_114902851.1, 481 aa), KORDIASMS9_RS16015 (WP_114903810.1, 527 aa), KORDIASMS9_RS18100 (WP_114904198.1, 459 aa)
  (1) succinate semialdehyde + NADP(+) + H2O = succinate + NADPH + 2 H(+). (2) succinate semialdehyde + NAD(+) + H2O = succinate + NADH + 2 H(+)
- PutA, Proline dehydrogenase (COG0506; EC 1.5.5.2): KORDIASMS9_RS16780 (WP_114903944.1, 388 aa)
  L-proline + a quinone = (S)-1-pyrroline-5-carboxylate + a quinol + H(+)
